# One carbon pool by folate - Roseiflexus sp. RS-1
KEGG pathway rrs00670
Organism: Roseiflexus sp. RS-1 (Prokaryotes > Bacteria > Chloroflexota > Roseiflexus)
The steps and any description are KEGG's general ones. This genome's genes are matched to them by orthology.
Class: Metabolism > Metabolism of cofactors and vitamins

C1-unit interconversion, prokaryotes (module M00140, complete in this genome)
1. Tetrahydrofolate <=> 5,10-Methylenetetrahydrofolate. 5,10-Methylenetetrahydrofolate + Glycine + H2O <=> Tetrahydrofolate + L-Serine (R00945, EC 2.1.2.1). Catalysed by glycine hydroxymethyltransferase: RoseRS_0389.
2. 5,10-Methylenetetrahydrofolate <=> 5,10-Methenyltetrahydrofolate. 5,10-Methylenetetrahydrofolate + NADP+ <=> 5,10-Methenyltetrahydrofolate + NADPH (R01220, EC 1.5.1.5). Catalysed by methylenetetrahydrofolate dehydrogenase (NADP+) / methenyltetrahydrofolate cyclohydrolase: RoseRS_4392.
3. 5,10-Methenyltetrahydrofolate <=> 10-Formyltetrahydrofolate. 5,10-Methenyltetrahydrofolate + H2O <=> 10-Formyltetrahydrofolate + H+ (R01655, EC 3.5.4.9). Catalysed by methylenetetrahydrofolate dehydrogenase (NADP+) / methenyltetrahydrofolate cyclohydrolase: RoseRS_4392; methenyltetrahydrofolate cyclohydrolase: RoseRS_4575.
4. 10-Formyltetrahydrofolate <=> Tetrahydrofolate. Tetrahydrofolate + Formate + ATP <=> ADP + Orthophosphate + 10-Formyltetrahydrofolate (R00943, EC 6.3.4.3). Catalysed by formate--tetrahydrofolate ligase: RoseRS_0219.

Further reactions
* 5-Methyltetrahydrofolate <=> Tetrahydrofolate. 5-Methyltetrahydrofolate + L-Homocysteine <=> Tetrahydrofolate + L-Methionine (R00946, EC 2.1.1.13). Catalysed by 5-methyltetrahydrofolate--homocysteine methyltransferase: RoseRS_0064.
* Tetrahydrofolate <=> 5,10-Methylenetetrahydrofolate. [Protein]-S8-aminomethyldihydrolipoyllysine + Tetrahydrofolate <=> Dihydrolipoylprotein + 5,10-Methylenetetrahydrofolate + Ammonia (R04125, EC 2.1.2.10). Catalysed by glycine cleavage system T protein (aminomethyltransferase): RoseRS_1526.
* 5,10-Methylenetetrahydrofolate => 5-Methyltetrahydrofolate. 5-Methyltetrahydrofolate + NAD+ <=> 5,10-Methylenetetrahydrofolate + NADH + H+ (R07168, EC 1.5.1.54). Catalysed by methylenetetrahydrofolate reductase (NADH): RoseRS_2032.
* 5,10-Methenyltetrahydrofolate => Folinic acid. Folinic acid <=> 5,10-Methenyltetrahydrofolate + H2O (R02300, EC 2.1.2.10). Catalysed by glycine cleavage system T protein (aminomethyltransferase): RoseRS_1526.
* 5,10-Methenyltetrahydrofolate => Tetrahydrofolate. 5'-Phosphoribosylglycinamide + 5,10-Methenyltetrahydrofolate + H2O <=> 5'-Phosphoribosyl-N-formylglycinamide + Tetrahydrofolate (R04326, EC 2.1.2.2). Catalysed by phosphoribosylglycinamide formyltransferase 1: RoseRS_2693.
* 10-Formyltetrahydrofolate => Tetrahydrofolate. L-Methionyl-tRNA + 10-Formyltetrahydrofolate <=> Tetrahydrofolate + N-Formylmethionyl-tRNA (R03940, EC 2.1.2.9). Catalysed by methionyl-tRNA formyltransferase: RoseRS_3920.
* 10-Formyltetrahydrofolate <=> Tetrahydrofolate. 10-Formyltetrahydrofolate + 5'-Phosphoribosylglycinamide <=> Tetrahydrofolate + 5'-Phosphoribosyl-N-formylglycinamide (R04325, EC 2.1.2.2). Catalysed by phosphoribosylglycinamide formyltransferase 1: RoseRS_2693.
* 10-Formyltetrahydrofolate <=> Tetrahydrofolate. 10-Formyltetrahydrofolate + 1-(5'-Phosphoribosyl)-5-amino-4-imidazolecarboxamide <=> Tetrahydrofolate + 1-(5'-Phosphoribosyl)-5-formamido-4-imidazolecarboxamide (R04560, EC 2.1.2.3). Catalysed by phosphoribosylaminoimidazolecarboxamide formyltransferase / IMP cyclohydrolase: RoseRS_0206.

Modules complete in this genome
* C1-unit interconversion, prokaryotes (M00140)
* Glycine cleavage system (M00621)
